phaeogem Ectocarpus subulatus: L-tyrosine biosynthesis I
Organism: Ectocarpus subulatus
3 reactions and 15 genes.

1. Chorismate pyruvatemutase (CHORISMATEMUT-RXN)
   chorismate <-> prephenate  (cytosol)
   Genes: (EsuBft123_16) or (EsuBft123_17)

2. prephenate dehydrogenase (NAD+) (PREPHENATEDEHYDROG-RXN)
   prephenate + NAD+ -> 3-(4-hydroxyphenyl)pyruvate + CO2 + NADH  (cytosol)
   Genes: (EsuBft2069_4) or (EsuBft1958_2) or (EsuBft3166_3) or (EsuBft1958_3) or (EsuBft3166_2)

3. L-Tyrosine:2-oxoglutarate aminotransferase (TYROSINE-AMINOTRANSFERASE-RXN)
   L-tyrosine + 2-oxoglutarate <-> 3-(4-hydroxyphenyl)pyruvate + L-glutamate  (cytosol)
   Genes: (EsuBft5742_2) or (EsuBft311_6) or (EsuBft40_18) or (EsuBft1211_3) or (EsuBft450_4) or (EsuBft4420_2) or (EsuBft94_12) or (EsuBft425_21)